D-alanine biosynthesis in Pseudomonas guineae

Class: Amino-acid biosynthesis. Proteins placed by automatic annotation (unreviewed entries).

Sub-pathway: D-alanine from L-alanine
Step 1 of 1: alanine racemase (EC 5.1.1.1). Genes: SAMN05216206_0985 (A0A1I3EIG0), SAMN05216206_1314 (A0A1I3F6N5)
  L-alanine = D-alanine [RHEA:20249]
